Clusters of the STRING functional association network
Organism: Fusarium kuroshium
Each line gives the genes, then the name.

CDV36_016176 (AB hydrolase-1 domain-containing protein); CDV36_014180 (Hydrolase_4 domain-containing protein); CDV36_013047 (Abhydrolase_2 domain-containing protein); CDV36_013087 (Abhydrolase_2 domain-containing protein); CDV36_010212 (Abhydrolase_2 domain-containing protein); CDV36_010061 (Uncharacterized protein); CDV36_009095 (Uncharacterized protein); CDV36_008843 (Hydrolase_4 domain-containing protein); CDV36_007424 (Uncharacterized protein); CDV36_007145 (Abhydrolase_2 domain-containing protein); CDV36_005358 (Uncharacterized protein) -> Macromolecule depalmitoylation
CDV36_014180 (Hydrolase_4 domain-containing protein); CDV36_010212 (Abhydrolase_2 domain-containing protein); CDV36_010061 (Uncharacterized protein); CDV36_009095 (Uncharacterized protein); CDV36_008843 (Hydrolase_4 domain-containing protein); CDV36_005358 (Uncharacterized protein) -> Macromolecule depalmitoylation
CDV36_014577 (AXE1 domain-containing protein); CDV36_010674 (Abhydrolase_3 domain-containing protein); CDV36_009945 (F-box domain-containing protein); CDV36_009680 (Acylphosphatase); CDV36_001667 (4HBT domain-containing protein); CDV36_000879 (Uncharacterized protein) -> Mixed, incl. Thioesterase domain, and F-box domain
CDV36_015883 (Histone acetyltransferase); CDV36_014956 (Rtt106 domain-containing protein); CDV36_013042 (Uncharacterized protein); CDV36_008291 (HIT-type domain-containing protein); CDV36_008074 (Histone chaperone); CDV36_007400 (WD_REPEATS_REGION domain-containing protein); CDV36_004070 (Protein HIR); CDV36_001518 (HUN domain-containing protein); CDV36_001045 (Acyl-protein thioesterase 1); CDV36_000448 (Uncharacterized protein) -> DNA replication-dependent chromatin assembly, and Formation of Senescence-Associated Heterochromatin Foci (SAHF)
CDV36_008074 (Histone chaperone); CDV36_007400 (WD_REPEATS_REGION domain-containing protein); CDV36_004070 (Protein HIR); CDV36_001518 (HUN domain-containing protein); CDV36_000448 (Uncharacterized protein) -> Formation of Senescence-Associated Heterochromatin Foci (SAHF), and CAF-1 complex
CDV36_015412 (RRM domain-containing protein); CDV36_011482 (Uncharacterized protein); CDV36_011116 (Uncharacterized protein); CDV36_007996 (Uncharacterized protein); CDV36_003563 (Uncharacterized protein) -> Mixed, incl. Protein secretion, and RNA recognition motif
CDV36_012452 (Fungal_trans domain-containing protein); CDV36_011994 (Uncharacterized protein); CDV36_010855 (Uncharacterized protein); CDV36_003445 (Uncharacterized protein); CDV36_002495 (Uncharacterized protein); CDV36_000122 (Uncharacterized protein) -> Uncharacterized
CDV36_016090 (Uncharacterized protein); CDV36_015141 (Uncharacterized protein); CDV36_015013 (Uncharacterized protein); CDV36_014843 (Uncharacterized protein); CDV36_012807 (Uncharacterized protein); CDV36_012168 (AP_endonuc_2 domain-containing protein); CDV36_011956 (Uncharacterized protein); CDV36_011608 (Uncharacterized protein); CDV36_011154 (Uncharacterized protein); CDV36_010907 (Fumarylacetoacetase); CDV36_010906 (Uncharacterized protein); CDV36_010509 (Uncharacterized protein); CDV36_010253 (Uncharacterized protein); CDV36_010013 (Sphingolipid C9-methyltransferase 2); CDV36_009401 (Uncharacterized protein); CDV36_008940 (Uncharacterized protein); CDV36_008814 (Uncharacterized protein); CDV36_008222 (Uncharacterized protein); CDV36_008120 (Uncharacterized protein); CDV36_007811 (GST N-terminal domain-containing protein); CDV36_007621 (Uncharacterized protein); CDV36_007733 (FAA_hydrolase domain-containing protein); CDV36_007165 (LigB domain-containing protein); CDV36_007160 (Fumarylacetoacetase); CDV36_007096 (Uncharacterized protein); CDV36_006812 (Homogentisate 1,2-dioxygenase); CDV36_006706 (Uncharacterized protein); CDV36_006688 (Uncharacterized protein); CDV36_006044 (Uncharacterized protein); CDV36_005548 (Uncharacterized protein); CDV36_005372 (Uncharacterized protein); CDV36_005272 (Uncharacterized protein); CDV36_005225 (Uncharacterized protein); CDV36_005373 (4-hydroxyphenylpyruvate dioxygenase); CDV36_005074 (Fumarylacetoacetase); CDV36_004885 (Zn(2)-C6 fungal-type domain-containing protein); CDV36_004721 (Uncharacterized protein); CDV36_004432 (Uncharacterized protein); CDV36_004690 (Uncharacterized protein); CDV36_004166 (Uncharacterized protein); CDV36_003319 (Homogentisate 1,2-dioxygenase); CDV36_003321 (Uncharacterized protein); CDV36_003318 (Fumarylacetoacetase); CDV36_002895 (Uncharacterized protein); CDV36_002780 (AP_endonuc_2 domain-containing protein); CDV36_002161 (Uncharacterized protein); CDV36_002080 (Uncharacterized protein); CDV36_002076 (Thioredoxin domain-containing protein); CDV36_001758 (Uncharacterized protein); CDV36_001335 (Uncharacterized protein); CDV36_001663 (GST C-terminal domain-containing protein); CDV36_000868 (Uncharacterized protein); CDV36_000566 (Uncharacterized protein); CDV36_000943 (Sphingolipid C9-methyltransferase 1); CDV36_000153 (Uncharacterized protein) -> Glutathione transferase activity, and Tyrosine catabolic process
CDV36_015141 (Uncharacterized protein); CDV36_015013 (Uncharacterized protein); CDV36_012807 (Uncharacterized protein); CDV36_011956 (Uncharacterized protein); CDV36_011608 (Uncharacterized protein); CDV36_010509 (Uncharacterized protein); CDV36_010253 (Uncharacterized protein); CDV36_009401 (Uncharacterized protein); CDV36_008940 (Uncharacterized protein); CDV36_008814 (Uncharacterized protein); CDV36_008222 (Uncharacterized protein); CDV36_008120 (Uncharacterized protein); CDV36_007811 (GST N-terminal domain-containing protein); CDV36_007621 (Uncharacterized protein); CDV36_007165 (LigB domain-containing protein); CDV36_007096 (Uncharacterized protein); CDV36_006688 (Uncharacterized protein); CDV36_006044 (Uncharacterized protein); CDV36_005548 (Uncharacterized protein); CDV36_005272 (Uncharacterized protein); CDV36_005225 (Uncharacterized protein); CDV36_004885 (Zn(2)-C6 fungal-type domain-containing protein); CDV36_004721 (Uncharacterized protein); CDV36_004432 (Uncharacterized protein); CDV36_004690 (Uncharacterized protein); CDV36_004166 (Uncharacterized protein); CDV36_003321 (Uncharacterized protein); CDV36_002161 (Uncharacterized protein); CDV36_002080 (Uncharacterized protein); CDV36_002076 (Thioredoxin domain-containing protein); CDV36_001663 (GST C-terminal domain-containing protein); CDV36_000868 (Uncharacterized protein); CDV36_000566 (Uncharacterized protein); CDV36_000153 (Uncharacterized protein) -> Glutathione transferase activity, and Thioredoxin peroxidase activity
CDV36_015141 (Uncharacterized protein); CDV36_015013 (Uncharacterized protein); CDV36_012807 (Uncharacterized protein); CDV36_011956 (Uncharacterized protein); CDV36_011608 (Uncharacterized protein); CDV36_010253 (Uncharacterized protein); CDV36_008814 (Uncharacterized protein); CDV36_008222 (Uncharacterized protein); CDV36_007811 (GST N-terminal domain-containing protein); CDV36_007621 (Uncharacterized protein); CDV36_007165 (LigB domain-containing protein); CDV36_007096 (Uncharacterized protein); CDV36_006688 (Uncharacterized protein); CDV36_006044 (Uncharacterized protein); CDV36_005548 (Uncharacterized protein); CDV36_005272 (Uncharacterized protein); CDV36_005225 (Uncharacterized protein); CDV36_004885 (Zn(2)-C6 fungal-type domain-containing protein); CDV36_004721 (Uncharacterized protein); CDV36_004432 (Uncharacterized protein); CDV36_004690 (Uncharacterized protein); CDV36_004166 (Uncharacterized protein); CDV36_003321 (Uncharacterized protein); CDV36_002161 (Uncharacterized protein); CDV36_002080 (Uncharacterized protein); CDV36_002076 (Thioredoxin domain-containing protein); CDV36_000868 (Uncharacterized protein); CDV36_000566 (Uncharacterized protein); CDV36_000153 (Uncharacterized protein) -> Glutathione transferase activity, and Thioredoxin peroxidase activity
CDV36_015141 (Uncharacterized protein); CDV36_012807 (Uncharacterized protein); CDV36_011956 (Uncharacterized protein); CDV36_011608 (Uncharacterized protein); CDV36_008814 (Uncharacterized protein); CDV36_008222 (Uncharacterized protein); CDV36_007811 (GST N-terminal domain-containing protein); CDV36_007621 (Uncharacterized protein); CDV36_005272 (Uncharacterized protein); CDV36_005225 (Uncharacterized protein); CDV36_004721 (Uncharacterized protein); CDV36_004432 (Uncharacterized protein); CDV36_004166 (Uncharacterized protein); CDV36_003321 (Uncharacterized protein); CDV36_002161 (Uncharacterized protein); CDV36_002080 (Uncharacterized protein); CDV36_002076 (Thioredoxin domain-containing protein); CDV36_000868 (Uncharacterized protein); CDV36_000566 (Uncharacterized protein); CDV36_000153 (Uncharacterized protein) -> Glutathione transferase activity
CDV36_015141 (Uncharacterized protein); CDV36_012807 (Uncharacterized protein); CDV36_011956 (Uncharacterized protein); CDV36_011608 (Uncharacterized protein); CDV36_008814 (Uncharacterized protein); CDV36_008222 (Uncharacterized protein); CDV36_007811 (GST N-terminal domain-containing protein); CDV36_007621 (Uncharacterized protein); CDV36_004432 (Uncharacterized protein); CDV36_004166 (Uncharacterized protein); CDV36_003321 (Uncharacterized protein); CDV36_002161 (Uncharacterized protein); CDV36_000868 (Uncharacterized protein); CDV36_000153 (Uncharacterized protein) -> Glutathione transferase activity
CDV36_015141 (Uncharacterized protein); CDV36_011956 (Uncharacterized protein); CDV36_007811 (GST N-terminal domain-containing protein); CDV36_007621 (Uncharacterized protein); CDV36_004432 (Uncharacterized protein); CDV36_002161 (Uncharacterized protein); CDV36_000868 (Uncharacterized protein); CDV36_000153 (Uncharacterized protein) -> Glutathione S-transferase, N-terminal domain, and Oxidoreductase activity, acting on phosphorus or arsenic in donors
CDV36_007165 (LigB domain-containing protein); CDV36_007096 (Uncharacterized protein); CDV36_006688 (Uncharacterized protein); CDV36_006044 (Uncharacterized protein); CDV36_004690 (Uncharacterized protein) -> Maleylacetoacetate isomerase activity, and Vitamin C (ascorbate) metabolism
CDV36_016090 (Uncharacterized protein); CDV36_014843 (Uncharacterized protein); CDV36_012168 (AP_endonuc_2 domain-containing protein); CDV36_011154 (Uncharacterized protein); CDV36_010907 (Fumarylacetoacetase); CDV36_010906 (Uncharacterized protein); CDV36_010013 (Sphingolipid C9-methyltransferase 2); CDV36_007733 (FAA_hydrolase domain-containing protein); CDV36_007160 (Fumarylacetoacetase); CDV36_006812 (Homogentisate 1,2-dioxygenase); CDV36_006706 (Uncharacterized protein); CDV36_005372 (Uncharacterized protein); CDV36_005373 (4-hydroxyphenylpyruvate dioxygenase); CDV36_005074 (Fumarylacetoacetase); CDV36_003319 (Homogentisate 1,2-dioxygenase); CDV36_003318 (Fumarylacetoacetase); CDV36_002895 (Uncharacterized protein); CDV36_002780 (AP_endonuc_2 domain-containing protein); CDV36_001758 (Uncharacterized protein); CDV36_001335 (Uncharacterized protein) -> Tyrosine catabolic process, and Xylose isomerase-like TIM barrel
CDV36_016090 (Uncharacterized protein); CDV36_014843 (Uncharacterized protein); CDV36_012168 (AP_endonuc_2 domain-containing protein); CDV36_011154 (Uncharacterized protein); CDV36_010907 (Fumarylacetoacetase); CDV36_010906 (Uncharacterized protein); CDV36_007733 (FAA_hydrolase domain-containing protein); CDV36_007160 (Fumarylacetoacetase); CDV36_006812 (Homogentisate 1,2-dioxygenase); CDV36_005373 (4-hydroxyphenylpyruvate dioxygenase); CDV36_005074 (Fumarylacetoacetase); CDV36_003319 (Homogentisate 1,2-dioxygenase); CDV36_003318 (Fumarylacetoacetase); CDV36_002780 (AP_endonuc_2 domain-containing protein); CDV36_001758 (Uncharacterized protein) -> Tyrosine catabolic process, and Xylose isomerase-like TIM barrel
CDV36_012168 (AP_endonuc_2 domain-containing protein); CDV36_011154 (Uncharacterized protein); CDV36_006812 (Homogentisate 1,2-dioxygenase); CDV36_005373 (4-hydroxyphenylpyruvate dioxygenase); CDV36_001758 (Uncharacterized protein) -> Homogentisate 1,2-dioxygenase, C-terminal domain, and Xylose isomerase-like TIM barrel
CDV36_010907 (Fumarylacetoacetase); CDV36_010906 (Uncharacterized protein); CDV36_007733 (FAA_hydrolase domain-containing protein); CDV36_007160 (Fumarylacetoacetase); CDV36_005074 (Fumarylacetoacetase); CDV36_003318 (Fumarylacetoacetase) -> Tyrosine catabolism, and Glutathione S-transferase, C-terminal domain
CDV36_015197 (Aminopeptidase); CDV36_015230 (Glutathione synthetase); CDV36_014747 (Fungal_trans domain-containing protein); CDV36_014748 (Zn(2)-C6 fungal-type domain-containing protein); CDV36_014504 (Uncharacterized protein); CDV36_014583 (Uncharacterized protein); CDV36_014227 (GGACT domain-containing protein); CDV36_014060 (Uncharacterized protein); CDV36_013994 (CsbD domain-containing protein); CDV36_013454 (Uncharacterized protein); CDV36_011408 (2-iminobutanoate/2-iminopropanoate deaminase); CDV36_010977 (Uncharacterized protein); CDV36_010931 (Uncharacterized protein); CDV36_010473 (Uncharacterized protein); CDV36_009684 (Gamma-glutamylcyclotransferase); CDV36_009833 (Uncharacterized protein); CDV36_009480 (Glutamate--cysteine ligase); CDV36_008693 (M20_dimer domain-containing protein); CDV36_008682 (Aldo_ket_red domain-containing protein); CDV36_008354 (Uncharacterized protein); CDV36_007969 (Uncharacterized protein); CDV36_008119 (Uncharacterized protein); CDV36_006957 (Uncharacterized protein C11D3.15); CDV36_006846 (Uncharacterized protein); CDV36_006843 (Uncharacterized protein); CDV36_006858 (Uncharacterized protein); CDV36_006862 (Uncharacterized protein); CDV36_006948 (Uncharacterized protein); CDV36_006079 (Uncharacterized protein); CDV36_005467 (Uncharacterized protein); CDV36_005173 (Uncharacterized protein); CDV36_004748 (Uncharacterized protein); CDV36_004752 (Aminopeptidase); CDV36_004624 (Uncharacterized protein); CDV36_004967 (Aminopeptidase); CDV36_004464 (GGACT domain-containing protein); CDV36_004409 (Uncharacterized protein); CDV36_004082 (Uncharacterized protein); CDV36_004317 (Amidohydro_3 domain-containing protein); CDV36_003729 (Fungal_trans domain-containing protein); CDV36_002047 (Uncharacterized protein); CDV36_001923 (Uncharacterized protein); CDV36_001924 (Uncharacterized protein); CDV36_002032 (Uncharacterized protein); CDV36_001484 (Uncharacterized protein); CDV36_000615 (Uncharacterized protein); CDV36_000424 (Uncharacterized protein); CDV36_000361 (Uncharacterized protein); CDV36_000387 (Uncharacterized protein) -> Glutathione synthesis and recycling, and RidA family
CDV36_015197 (Aminopeptidase); CDV36_015230 (Glutathione synthetase); CDV36_014747 (Fungal_trans domain-containing protein); CDV36_014748 (Zn(2)-C6 fungal-type domain-containing protein); CDV36_014583 (Uncharacterized protein); CDV36_014227 (GGACT domain-containing protein); CDV36_014060 (Uncharacterized protein); CDV36_013994 (CsbD domain-containing protein); CDV36_013454 (Uncharacterized protein); CDV36_010977 (Uncharacterized protein); CDV36_010931 (Uncharacterized protein); CDV36_010473 (Uncharacterized protein); CDV36_009684 (Gamma-glutamylcyclotransferase); CDV36_009833 (Uncharacterized protein); CDV36_009480 (Glutamate--cysteine ligase); CDV36_008693 (M20_dimer domain-containing protein); CDV36_008682 (Aldo_ket_red domain-containing protein); CDV36_008354 (Uncharacterized protein); CDV36_007969 (Uncharacterized protein); CDV36_008119 (Uncharacterized protein); CDV36_006957 (Uncharacterized protein C11D3.15); CDV36_006843 (Uncharacterized protein); CDV36_006862 (Uncharacterized protein); CDV36_006948 (Uncharacterized protein); CDV36_006079 (Uncharacterized protein); CDV36_005467 (Uncharacterized protein); CDV36_004748 (Uncharacterized protein); CDV36_004752 (Aminopeptidase); CDV36_004624 (Uncharacterized protein); CDV36_004967 (Aminopeptidase); CDV36_004464 (GGACT domain-containing protein); CDV36_004409 (Uncharacterized protein); CDV36_004082 (Uncharacterized protein); CDV36_004317 (Amidohydro_3 domain-containing protein); CDV36_003729 (Fungal_trans domain-containing protein); CDV36_002047 (Uncharacterized protein); CDV36_001923 (Uncharacterized protein); CDV36_001924 (Uncharacterized protein); CDV36_002032 (Uncharacterized protein); CDV36_001484 (Uncharacterized protein); CDV36_000615 (Uncharacterized protein); CDV36_000424 (Uncharacterized protein); CDV36_000361 (Uncharacterized protein); CDV36_000387 (Uncharacterized protein) -> Glutathione synthesis and recycling, and RidA family
CDV36_015197 (Aminopeptidase); CDV36_015230 (Glutathione synthetase); CDV36_014227 (GGACT domain-containing protein); CDV36_014060 (Uncharacterized protein); CDV36_013994 (CsbD domain-containing protein); CDV36_013454 (Uncharacterized protein); CDV36_010977 (Uncharacterized protein); CDV36_010931 (Uncharacterized protein); CDV36_010473 (Uncharacterized protein); CDV36_009684 (Gamma-glutamylcyclotransferase); CDV36_009480 (Glutamate--cysteine ligase); CDV36_008693 (M20_dimer domain-containing protein); CDV36_008682 (Aldo_ket_red domain-containing protein); CDV36_008354 (Uncharacterized protein); CDV36_008119 (Uncharacterized protein); CDV36_006957 (Uncharacterized protein C11D3.15); CDV36_006843 (Uncharacterized protein); CDV36_006862 (Uncharacterized protein); CDV36_006948 (Uncharacterized protein); CDV36_006079 (Uncharacterized protein); CDV36_004748 (Uncharacterized protein); CDV36_004752 (Aminopeptidase); CDV36_004624 (Uncharacterized protein); CDV36_004967 (Aminopeptidase); CDV36_004464 (GGACT domain-containing protein); CDV36_004409 (Uncharacterized protein); CDV36_004317 (Amidohydro_3 domain-containing protein); CDV36_003729 (Fungal_trans domain-containing protein); CDV36_002047 (Uncharacterized protein); CDV36_001923 (Uncharacterized protein); CDV36_001924 (Uncharacterized protein); CDV36_002032 (Uncharacterized protein); CDV36_000615 (Uncharacterized protein); CDV36_000361 (Uncharacterized protein); CDV36_000387 (Uncharacterized protein) -> Glutathione synthesis and recycling, and Aminopeptidase N-type
CDV36_015197 (Aminopeptidase); CDV36_015230 (Glutathione synthetase); CDV36_014227 (GGACT domain-containing protein); CDV36_013994 (CsbD domain-containing protein); CDV36_013454 (Uncharacterized protein); CDV36_010977 (Uncharacterized protein); CDV36_010931 (Uncharacterized protein); CDV36_010473 (Uncharacterized protein); CDV36_009684 (Gamma-glutamylcyclotransferase); CDV36_009480 (Glutamate--cysteine ligase); CDV36_008693 (M20_dimer domain-containing protein); CDV36_008682 (Aldo_ket_red domain-containing protein); CDV36_008354 (Uncharacterized protein); CDV36_006957 (Uncharacterized protein C11D3.15); CDV36_006843 (Uncharacterized protein); CDV36_006862 (Uncharacterized protein); CDV36_006948 (Uncharacterized protein); CDV36_006079 (Uncharacterized protein); CDV36_004748 (Uncharacterized protein); CDV36_004752 (Aminopeptidase); CDV36_004967 (Aminopeptidase); CDV36_004464 (GGACT domain-containing protein); CDV36_004409 (Uncharacterized protein); CDV36_004317 (Amidohydro_3 domain-containing protein); CDV36_001923 (Uncharacterized protein); CDV36_001924 (Uncharacterized protein); CDV36_002032 (Uncharacterized protein); CDV36_000615 (Uncharacterized protein); CDV36_000387 (Uncharacterized protein) -> Glutathione synthesis and recycling, and Aminopeptidase N-type
CDV36_015197 (Aminopeptidase); CDV36_015230 (Glutathione synthetase); CDV36_014227 (GGACT domain-containing protein); CDV36_013994 (CsbD domain-containing protein); CDV36_013454 (Uncharacterized protein); CDV36_010931 (Uncharacterized protein); CDV36_009684 (Gamma-glutamylcyclotransferase); CDV36_009480 (Glutamate--cysteine ligase); CDV36_008693 (M20_dimer domain-containing protein); CDV36_008682 (Aldo_ket_red domain-containing protein); CDV36_008354 (Uncharacterized protein); CDV36_006957 (Uncharacterized protein C11D3.15); CDV36_006843 (Uncharacterized protein); CDV36_006862 (Uncharacterized protein); CDV36_006948 (Uncharacterized protein); CDV36_004752 (Aminopeptidase); CDV36_004967 (Aminopeptidase); CDV36_004464 (GGACT domain-containing protein); CDV36_004317 (Amidohydro_3 domain-containing protein); CDV36_001923 (Uncharacterized protein); CDV36_001924 (Uncharacterized protein); CDV36_002032 (Uncharacterized protein); CDV36_000615 (Uncharacterized protein); CDV36_000387 (Uncharacterized protein) -> Glutathione synthesis and recycling, and Aminopeptidase N-type
CDV36_015197 (Aminopeptidase); CDV36_015230 (Glutathione synthetase); CDV36_013994 (CsbD domain-containing protein); CDV36_013454 (Uncharacterized protein); CDV36_010931 (Uncharacterized protein); CDV36_009684 (Gamma-glutamylcyclotransferase); CDV36_009480 (Glutamate--cysteine ligase); CDV36_008693 (M20_dimer domain-containing protein); CDV36_008682 (Aldo_ket_red domain-containing protein); CDV36_008354 (Uncharacterized protein); CDV36_006843 (Uncharacterized protein); CDV36_006862 (Uncharacterized protein); CDV36_006948 (Uncharacterized protein); CDV36_004752 (Aminopeptidase); CDV36_004967 (Aminopeptidase); CDV36_000615 (Uncharacterized protein); CDV36_000387 (Uncharacterized protein) -> Glutathione synthesis and recycling, and Aminopeptidase N-type
CDV36_015197 (Aminopeptidase); CDV36_015230 (Glutathione synthetase); CDV36_013994 (CsbD domain-containing protein); CDV36_009480 (Glutamate--cysteine ligase); CDV36_008693 (M20_dimer domain-containing protein); CDV36_008682 (Aldo_ket_red domain-containing protein); CDV36_006948 (Uncharacterized protein); CDV36_004752 (Aminopeptidase); CDV36_004967 (Aminopeptidase); CDV36_000615 (Uncharacterized protein); CDV36_000387 (Uncharacterized protein) -> Peptide catabolic process, and Glutathione biosynthetic process
CDV36_015230 (Glutathione synthetase); CDV36_009480 (Glutamate--cysteine ligase); CDV36_008693 (M20_dimer domain-containing protein); CDV36_008682 (Aldo_ket_red domain-containing protein); CDV36_006948 (Uncharacterized protein); CDV36_000615 (Uncharacterized protein) -> Glutathione biosynthetic process, and Gamma-glutamyltranspeptidase
CDV36_013454 (Uncharacterized protein); CDV36_010931 (Uncharacterized protein); CDV36_009684 (Gamma-glutamylcyclotransferase); CDV36_008354 (Uncharacterized protein); CDV36_006862 (Uncharacterized protein) -> Hydantoinase B/oxoprolinase, and Gamma-glutamylcyclotransferase activity
CDV36_014227 (GGACT domain-containing protein); CDV36_004464 (GGACT domain-containing protein); CDV36_001923 (Uncharacterized protein); CDV36_001924 (Uncharacterized protein); CDV36_002032 (Uncharacterized protein) -> Gamma-glutamylcyclotransferase, and 5-oxoprolinase (ATP-hydrolyzing) activity
CDV36_014583 (Uncharacterized protein); CDV36_007969 (Uncharacterized protein); CDV36_004082 (Uncharacterized protein); CDV36_001484 (Uncharacterized protein); CDV36_000424 (Uncharacterized protein) -> RidA family, and Ascospore-type prospore-specific spindle pole body remodeling
CDV36_016627 (Uncharacterized protein); CDV36_016421 (Uncharacterized protein); CDV36_016314 (Uncharacterized protein); CDV36_015425 (Uncharacterized protein); CDV36_014652 (VOC domain-containing protein); CDV36_014082 (Uncharacterized protein); CDV36_011150 (DSBA domain-containing protein); CDV36_011325 (DSBA domain-containing protein); CDV36_010546 (Uncharacterized protein); CDV36_010482 (Zn(2)-C6 fungal-type domain-containing protein); CDV36_009622 (Uncharacterized protein); CDV36_008776 (Uncharacterized protein); CDV36_008733 (Uncharacterized protein); CDV36_007110 (DSBA domain-containing protein); CDV36_007035 (Uncharacterized protein); CDV36_006844 (Zn(2)-C6 fungal-type domain-containing protein); CDV36_005155 (Uncharacterized protein); CDV36_004559 (HIT domain-containing protein); CDV36_004467 (Zn(2)-C6 fungal-type domain-containing protein); CDV36_004469 (DAO domain-containing protein); CDV36_004751 (Uncharacterized protein); CDV36_003076 (SprT-like domain-containing protein); CDV36_003074 (HIT domain-containing protein); CDV36_002124 (Uncharacterized protein); CDV36_002066 (Fungal_trans domain-containing protein); CDV36_002251 (Fungal_trans domain-containing protein); CDV36_002128 (Uncharacterized protein); CDV36_001509 (CP2 domain-containing protein); CDV36_001135 (Fungal_trans domain-containing protein); CDV36_000576 (Fungal_trans domain-containing protein); CDV36_000310 (DSBA domain-containing protein) -> Mixed, incl. Cationic antimicrobial peptide (CAMP) resistance, and bis(5-adenosyl)-triphosphatase activity
